Poxalicum (Penicillium-GEMs): flavin biosynthesis II (archaea)
Organism: Penicillium oxalicum
7 reactions and 7 genes.
The model file names no subsystems; reactions are grouped by the subsystem or pathway that their identifiers have in BiGG, VMH, KEGG or MetaCyc, so a group may be only a fragment of its pathway.

reaction | equation | compartment | EC | gene rule | PMID
DIOHBUTANONEPSYN-RXN: no name ENZRXN-16086 | D-ribulose 5-phosphate -> 1-deoxy-L-glycero-tetrulose 4-phosphate + formate + H+ (PROTON_CCO-CYTOSOL) | several | - | 8129 | -
LUMAZINESYN-RXN: no name LUMAZINESYN-ENZRXN | 1-deoxy-L-glycero-tetrulose 4-phosphate + 5-amino-6-(D-ribitylamino)uracil -> H+ (PROTON_CCO-CYTOSOL) + 6,7-dimethyl-8-(1-D-ribityl)lumazine + 2 H2O + phosphate (Pi_CCO-CYTOSOL) | several | - | - | -
RIBOFLAVIN-SYN-RXN: no name ENZRXN-16072 | H+ (PROTON_CCO-CYTOSOL) + 2 6,7-dimethyl-8-(1-D-ribityl)lumazine -> 5-amino-6-(D-ribitylamino)uracil + riboflavin | several | - | 2479 or 2595 | -
RXN-10057: no name ENZRXN-16084 | NADH + 2,5-diamino-6-(5-phospho-D-ribosylamino)pyrimidin-4(3H)-one + H+ (PROTON_CCO-CYTOSOL) -> NAD+ + 2,5-diamino-6-(5-phospho-D-ribitylamino)pyrimidin-4(3H)-one | several | - | 5777 or 7557 | -
RXN-10058: 2,5-diamino-6-(5-phosphoribitylamino)pyrimidin-4(3H)-one deaminase | H+ (PROTON_CCO-CYTOSOL) + 2,5-diamino-6-(5-phospho-D-ribitylamino)pyrimidin-4(3H)-one + H2O -> 5-amino-6-(5-phospho-D-ribitylamino)uracil + ammonium (AMMONIUM_CCO-CYTOSOL) | several | - | 7746 | -
RIBOPHOSPHAT-RXN: 5-amino-6-(5-phosphoribitylamino)uracil phosphatase | H2O + 5-amino-6-(5-phospho-D-ribitylamino)uracil -> phosphate (Pi_CCO-CYTOSOL) + 5-amino-6-(D-ribitylamino)uracil | several | - | - | -
FADSYN-RXN: no name ENZRXN66-2719 | H+ (PROTON_CCO-CYTOSOL) + ATP (ATP_CCO-CYTOSOL) + FMN -> diphosphate + FAD (FAD_CCO-CYTOSOL) | several | - | 7964 | -

Genes: 5777, 7557, 8129, 7746, 7964, 2479, 2595